Pathway: Cysteine and methionine metabolism - Christiangramia salexigens
KEGG pathway grl00270
Organism: Christiangramia salexigens (Prokaryotes > Bacteria > Bacteroidota > Christiangramia)
Derived from the reference map by orthology, which does not show that the pathway is active here.
Class: Metabolism > Amino acid metabolism

Methionine biosynthesis, aspartate => homoserine => methionine (module M00017, partly present)
(1) L-Aspartate => 4-Phospho-L-aspartate. ATP + L-Aspartate <=> ADP + 4-Phospho-L-aspartate (R00480, EC 2.7.2.4). Catalysed by aspartate kinase: LPB144_03805, LPB144_09495; bifunctional aspartokinase / homoserine dehydrogenase 1: LPB144_02250.
(2) 4-Phospho-L-aspartate => L-Aspartate 4-semialdehyde. L-Aspartate 4-semialdehyde + Orthophosphate + NADP+ <=> 4-Phospho-L-aspartate + NADPH + H+ (R02291, EC 1.2.1.11). Catalysed by aspartate-semialdehyde dehydrogenase: LPB144_10225.
(3) L-Aspartate 4-semialdehyde <=> L-Homoserine. L-Homoserine + NAD+ <=> L-Aspartate 4-semialdehyde + NADH + H+ (R01773, EC 1.1.1.3). Catalysed by bifunctional aspartokinase / homoserine dehydrogenase 1: LPB144_02250. Alternatively: L-Homoserine + NADP+ <=> L-Aspartate 4-semialdehyde + NADPH + H+ (R01775, EC 1.1.1.3). Catalysed by bifunctional aspartokinase / homoserine dehydrogenase 1: LPB144_02250.
(4) L-Homoserine <=> O-Succinyl-L-homoserine. Reaction R01777. No gene is listed for this step.
(5) O-Succinyl-L-homoserine => L-Cystathionine. Reaction R03260. No gene is listed for this step.
(6) From the product of step 3: L-Homoserine => O-Phospho-L-homoserine. ATP + L-Homoserine <=> ADP + O-Phospho-L-homoserine (R01771, EC 2.7.1.39). Catalysed by homoserine kinase: LPB144_02255.
(7) O-Phospho-L-homoserine => L-Cystathionine. Reaction R13363. No gene is listed for this step.
(8) L-Cystathionine => L-Homocysteine. L-Cystathionine + H2O <=> L-Homocysteine + Ammonia + Pyruvate (R01286, EC 4.4.1.13). Catalysed by cysteine-S-conjugate beta-lyase: LPB144_01000, LPB144_09850.
(9) L-Homocysteine => L-Methionine. 5-Methyltetrahydrofolate + L-Homocysteine <=> Tetrahydrofolate + L-Methionine (R00946, EC 2.1.1.13). Catalysed by 5-methyltetrahydrofolate--homocysteine methyltransferase: LPB144_07575, LPB144_07580.

Methionine degradation (module M00035, partly present)
(1) L-Methionine => S-Adenosyl-L-methionine. Orthophosphate + Diphosphate + S-Adenosyl-L-methionine <=> ATP + L-Methionine + H2O (R00177, EC 2.5.1.6). Catalysed by S-adenosylmethionine synthetase: LPB144_07650.
(2) S-Adenosyl-L-methionine => S-Adenosyl-L-homocysteine. Reaction R04858. No gene is listed for this step.
(3) S-Adenosyl-L-homocysteine => L-Homocysteine. S-Adenosyl-L-homocysteine + H2O <=> Adenosine + L-Homocysteine (R00192, EC 3.13.2.1). Catalysed by adenosylhomocysteinase: LPB144_11405.
(4) L-Serine + L-Homocysteine => L-Cystathionine. L-Serine + L-Homocysteine <=> L-Cystathionine + H2O (R01290, EC 4.2.1.22). Catalysed by cystathionine beta-synthase: LPB144_03055, LPB144_06450.

Further reactions
L-Serine <=> O-Acetyl-L-serine. L-Serine + Acetyl-CoA <=> O-Acetyl-L-serine + CoA (R00586, EC 2.3.1.30). Catalysed by serine O-acetyltransferase: LPB144_03890.
L-Methionine => Methanethiol. L-Methionine + H2O <=> Methanethiol + Ammonia + 2-Oxobutanoate (R00654, EC 4.4.1.11). Catalysed by methionine-gamma-lyase: LPB144_01495.
Methanethiol => L-Methionine. O-Acetyl-L-homoserine + Methanethiol <=> L-Methionine + Acetate (R00651, EC 2.5.1.49). Catalysed by O-acetylhomoserine (thiol)-lyase: LPB144_07645.
O-Acetyl-L-homoserine => L-Homocysteine. O-Acetyl-L-homoserine + Hydrogen sulfide <=> L-Homocysteine + Acetate (R01287, EC 2.5.1.49). Catalysed by O-acetylhomoserine (thiol)-lyase: LPB144_07645.
O-Acetyl-L-homoserine => L-Homocysteine. O-Acetyl-L-homoserine + Thiosulfate + Thioredoxin + H+ <=> L-Homocysteine + Sulfite + Thioredoxin disulfide + Acetate (R02026). Catalysed by O-acetylhomoserine (thiol)-lyase: LPB144_07645.
2-Oxobutanoate <=> (S)-2-Aminobutanoate. (S)-2-Aminobutanoate + 2-Oxoglutarate <=> 2-Oxobutanoate + L-Glutamate (R10991, EC 2.6.1.42). Catalysed by branched-chain amino acid aminotransferase: LPB144_04320, LPB144_06905.
O-Succinyl-L-homoserine => L-Homocysteine. O-Succinyl-L-homoserine + Hydrogen sulfide <=> L-Homocysteine + Succinate (R01288, EC 2.5.1.-). Catalysed by O-succinylhomoserine sulfhydrylase: LPB144_07635.
L-Cysteine <=> Pyruvate. L-Cysteine + H2O <=> Hydrogen sulfide + Pyruvate + Ammonia (R00782, EC 4.4.1.13). Catalysed by cysteine-S-conjugate beta-lyase: LPB144_01000, LPB144_09850.
3-Sulfino-L-alanine => 3-Sulfinylpyruvate. 3-Sulfino-L-alanine + 2-Oxoglutarate <=> 3-Sulfinylpyruvate + L-Glutamate (R02619, EC 2.6.1.1). Catalysed by aspartate aminotransferase: LPB144_07280, LPB144_13080.
L-Cysteine <=> Mercaptopyruvate. L-Cysteine + 2-Oxoglutarate <=> Mercaptopyruvate + Glutamate (R00896, EC 2.6.1.1). Catalysed by aspartate aminotransferase: LPB144_07280, LPB144_13080.
L-Cysteate <=> 3-Sulfopyruvate. L-Cysteate + 2-Oxoglutarate <=> 3-Sulfopyruvate + L-Glutamate (R02433, EC 2.6.1.1). Catalysed by aspartate aminotransferase: LPB144_07280, LPB144_13080.
L-Cystine => Thiocysteine. L-Cystine + H2O <=> Pyruvate + Ammonia + Thiocysteine (R02408, EC 4.4.1.13). Catalysed by cysteine-S-conjugate beta-lyase: LPB144_01000, LPB144_09850.
L-Serine => Dehydroalanine. L-Serine <=> Dehydroalanine + H2O (R00590, EC 4.3.1.17). Catalysed by L-serine dehydratase: LPB144_01830.
O-Phospho-L-serine <=> 3-Phosphonooxypyruvate. O-Phospho-L-serine + 2-Oxoglutarate <=> 3-Phosphonooxypyruvate + L-Glutamate (R04173, EC 2.6.1.52). Catalysed by phosphoserine aminotransferase: LPB144_04175.
3-Phosphonooxypyruvate <=> 3-Phospho-D-glycerate. 3-Phospho-D-glycerate + NAD+ <=> 3-Phosphonooxypyruvate + NADH + H+ (R01513, EC 1.1.1.95). Catalysed by D-3-phosphoglycerate dehydrogenase / 2-oxoglutarate reductase: LPB144_00835, LPB144_04180, LPB144_09515.
O-Acetyl-L-serine => S-Sulfo-L-cysteine. O-Acetyl-L-serine + Thiosulfate <=> S-Sulfo-L-cysteine + Acetate (R03132, EC 2.5.1.144). Catalysed by S-sulfo-L-cysteine synthase (O-acetyl-L-serine-dependent): LPB144_03885.
L-Methionine S-oxide => L-Methionine. L-Methionine + Thioredoxin disulfide + H2O <=> L-Methionine S-oxide + Thioredoxin (R02025, EC 1.8.4.14). Catalysed by L-methionine (R)-S-oxide reductase: LPB144_11945.
(2R)-3-Sulfolactate <=> 3-Sulfopyruvate. (2R)-3-Sulfolactate + NAD+ <=> 3-Sulfopyruvate + NADH + H+ (R07136, EC 1.1.1.37). Catalysed by malate dehydrogenase: LPB144_12860.
